Arachidonic acid metabolism - Microtus oregoni (creeping vole)
KEGG pathway morg00590
Organism: Microtus oregoni (creeping vole) (Eukaryotes > Animals > Mammals > Rodents)
Projected from a reference pathway through KEGG orthologs, so not all of it need apply to this organism.
Class: Metabolism > Lipid metabolism

Reactions
* Phosphatidylcholine <=> Arachidonate. Phosphatidylcholine + H2O <=> 1-Acyl-sn-glycero-3-phosphocholine + Arachidonate (R01317, EC 3.1.1.4). Catalysed by secretory phospholipase A2: 121444849, Pla2g2c (121448610); phospholipase B1, membrane-associated: Plb1 (121432920); cytosolic phospholipase A2: Pla2g4c (121449910), Pla2g4a (121455158), 121465529, Pla2g4f (121465746), Pla2g4d (121465816), Pla2g4e (121465889); calcium-independent phospholipase A2: Pla2g6 (121461167); HRAS-like suppressor 3: 121454197.
* Arachidonate => Prostaglandin G2. Arachidonate + 2 Oxygen <=> Prostaglandin G2 (R01590, EC 1.14.99.1). Catalysed by prostaglandin-endoperoxide synthase 1: Ptgs1 (121462732); prostaglandin-endoperoxide synthase 2: Ptgs2 (121455411).
* Prostaglandin G2 => Prostaglandin H2. Prostaglandin H2 + Acceptor + H2O <=> Prostaglandin G2 + Reduced acceptor (R00073, EC 1.14.99.1). Catalysed by prostaglandin-endoperoxide synthase 1: Ptgs1; prostaglandin-endoperoxide synthase 2: Ptgs2.
* Prostaglandin F2alpha => 15-Keto-prostaglandin F2alpha. Prostaglandin F2alpha + NAD+ <=> 15-Keto-prostaglandin F2alpha + NADH + H+ (R02683, EC 1.1.1.141). Catalysed by 15-hydroxyprostaglandin dehydrogenase (NAD): Hpgd (121462400).
* Prostaglandin H2 <=> Prostaglandin E2 (R02265, EC 5.3.99.3). Catalysed by microsomal prostaglandin-E synthase 2: Ptges2 (121463074); microsomal prostaglandin-E synthase 1: Ptges (121462879); cytosolic prostaglandin-E synthase: Ptges3 (121462980).
* Prostaglandin E2 => (5Z,13E)-11alpha-Hydroxy-9,15-dioxoprost-5,13-dienoate. Prostaglandin E2 + NAD+ <=> (5Z,13E)-11alpha-Hydroxy-9,15-dioxoprost-5,13-dienoate + NADH + H+ (R02580, EC 1.1.1.141). Catalysed by 15-hydroxyprostaglandin dehydrogenase (NAD): Hpgd.
* (5Z,13E)-11alpha-Hydroxy-9,15-dioxoprost-5,13-dienoate => (5Z)-11alpha-Hydroxy-9,15-dioxoprostanoate. (5Z)-11alpha-Hydroxy-9,15-dioxoprostanoate + NAD+ <=> (5Z,13E)-11alpha-Hydroxy-9,15-dioxoprost-5,13-dienoate + NADH + H+ (R04556, EC 1.3.1.48). Catalysed by prostaglandin reductase 3: Ptgr3 (121440136); prostaglandin reductase 1: Ptgr1 (121451597); prostaglandin reductase 2: Ptgr2 (121452194).
* (5Z,13E)-11alpha-Hydroxy-9,15-dioxoprost-5,13-dienoate => (5Z)-11alpha-Hydroxy-9,15-dioxoprostanoate. (5Z)-11alpha-Hydroxy-9,15-dioxoprostanoate + NADP+ <=> (5Z,13E)-11alpha-Hydroxy-9,15-dioxoprost-5,13-dienoate + NADPH + H+ (R04557, EC 1.3.1.48). Catalysed by prostaglandin reductase 3: Ptgr3; prostaglandin reductase 1: Ptgr1; prostaglandin reductase 2: Ptgr2.
* Prostaglandin E2 => Prostaglandin F2alpha. Prostaglandin F2alpha + NADP+ <=> Prostaglandin E2 + NADPH + H+ (R02581, EC 1.1.1.184, 1.1.1.189). Catalysed by carbonyl reductase 1: 121461792, 121461815, 121461961; carbonyl reductase 2: 121444134, 121444140, 121444651, 121444652; carbonyl reductase 3: Cbr3 (121461827).
* Prostaglandin H2 <=> Prostaglandin D2 (R02266, EC 5.3.99.2). Catalysed by prostaglandin-H2 D-isomerase: Ptgds (121462938); prostaglandin-H2 D-isomerase / glutathione transferase: Hpgds (121443234).
* Prostaglandin H2 <=> Prostaglandin I2 (R02267, EC 5.3.99.4). Catalysed by prostacyclin synthase: Ptgis (121460257).
* Prostaglandin H2 <=> Thromboxane A2 (R02268, EC 5.3.99.5). Catalysed by thromboxane-A synthase: 121435528, Tbxas1 (121463429).
* Arachidonate => 15(S)-HPETE. Arachidonate + Oxygen <=> 15(S)-HPETE (R01593, EC 1.13.11.33). Catalysed by arachidonate 15-lipoxygenase: Alox15 (121456877); arachidonate 15-lipoxygenase (second type) / 8-lipoxygenase (S-type): Alox15b (121456903).
* 15(S)-HPETE => (15S)-15-Hydroxy-5,8,11-cis-13-trans-eicosatetraenoate. 2 Glutathione + 15(S)-HPETE <=> Glutathione disulfide + (15S)-15-Hydroxy-5,8,11-cis-13-trans-eicosatetraenoate + H2O (R07035, EC 1.11.1.12). Catalysed by phospholipid-hydroperoxide glutathione peroxidase: Gpx4 (121459510).
* 15(S)-HPETE <=> 15H-11,12-EETA (R07042, EC 1.14.14.1). Catalysed by cytochrome P450 family 2 subfamily J: 121448217, 121448836.
* 15H-11,12-EETA => 11,12,15-THETA. 15H-11,12-EETA + H2O <=> 11,12,15-THETA (R07044, EC 1.14.14.1). Catalysed by cytochrome P450 family 2 subfamily J: 121448217, 121448836.
* 15(S)-HPETE <=> 11H-14,15-EETA (R07043, EC 1.14.14.1). Catalysed by cytochrome P450 family 2 subfamily J: 121448217, 121448836.
* 11H-14,15-EETA => 11,14,15-THETA. 11H-14,15-EETA + H2O <=> 11,14,15-THETA (R07045, EC 1.14.14.1). Catalysed by cytochrome P450 family 2 subfamily J: 121448217, 121448836.
* Arachidonate => 5(S)-HPETE. Arachidonate + Oxygen <=> 5(S)-HPETE (R01595, EC 1.13.11.34). Catalysed by arachidonate 5-lipoxygenase: Alox5 (121438814).
* 5(S)-HPETE => Leukotriene A4. 5(S)-HPETE <=> Leukotriene A4 + H2O (R03058, EC 1.13.11.34). Catalysed by arachidonate 5-lipoxygenase: Alox5.
* Leukotriene A4 => Leukotriene B4. Leukotriene A4 + H2O <=> Leukotriene B4 (R03057, EC 3.3.2.6). Catalysed by leukotriene-A4 hydrolase: Lta4h (121458263).
* Leukotriene B4 => 12-Keto-leukotriene B4. Leukotriene B4 + NAD+ <=> 12-Keto-leukotriene B4 + H+ + NADH (R03863, EC 1.3.1.48). Catalysed by prostaglandin reductase 3: Ptgr3; prostaglandin reductase 1: Ptgr1; prostaglandin reductase 2: Ptgr2.
* Leukotriene B4 => 12-Keto-leukotriene B4. Leukotriene B4 + NADP+ <=> 12-Keto-leukotriene B4 + H+ + NADPH (R03864, EC 1.3.1.48). Catalysed by prostaglandin reductase 3: Ptgr3; prostaglandin reductase 1: Ptgr1; prostaglandin reductase 2: Ptgr2.
* Leukotriene A4 => Leukotriene C4. Leukotriene A4 + Glutathione <=> Leukotriene C4 (R03059, EC 4.4.1.20). Catalysed by leukotriene-C4 synthase: Ltc4s (121457066).
* Leukotriene C4 => Leukotriene D4. Leukotriene C4 + H2O <=> Leukotriene D4 + L-Glutamate (R09875, EC 3.4.19.14). Catalysed by gamma-glutamyltranspeptidase / glutathione hydrolase / leukotriene-C4 hydrolase: Ggt5 (121445389), Ggt1 (121445390).
* 5(S)-HPETE => 5(S)-HETE. 2 Glutathione + 5(S)-HPETE <=> Glutathione disulfide + 5(S)-HETE + H2O (R07034, EC 1.11.1.12). Catalysed by phospholipid-hydroperoxide glutathione peroxidase: Gpx4.
* Arachidonate => 12(S)-HPETE. Arachidonate + Oxygen <=> 12(S)-HPETE (R01596, EC 1.13.11.31). Catalysed by arachidonate 12-lipoxygenase: 121456764.
* 12(S)-HPETE <=> Hepoxilin A3 (R07039, EC 5.4.4.7). Catalysed by hydroperoxy icosatetraenoate dehydratase/isomerase: Aloxe3 (121457114).
* 12(S)-HPETE <=> Hepoxilin B3 (R07040, EC 5.4.4.7). Catalysed by hydroperoxy icosatetraenoate dehydratase/isomerase: Aloxe3.
* 12(S)-HPETE => 12(S)-HETE. 2 Glutathione + 12(S)-HPETE <=> Glutathione disulfide + 12(S)-HETE + H2O (R13043, EC 1.11.1.12). Catalysed by phospholipid-hydroperoxide glutathione peroxidase: Gpx4.
* 12(S)-HPETE => 12-OxoETE. 12(S)-HPETE <=> 12-OxoETE + H2O (R13045, EC 4.2.1.152). Catalysed by hydroperoxy icosatetraenoate dehydratase/isomerase: Aloxe3.
* Arachidonate => 12(R)-HPETE. Arachidonate + Oxygen <=> 12(R)-HPETE (R07038, EC 1.13.11.-). Catalysed by arachidonate 12-lipoxygenase (R-type): Alox12b (121456917).
* 12(R)-HPETE => 12-OxoETE. 12(R)-HPETE <=> 12-OxoETE + H2O (R13044, EC 4.2.1.152). Catalysed by hydroperoxy icosatetraenoate dehydratase/isomerase: Aloxe3.
* Arachidonate => 20-HETE. Arachidonate + [Reduced NADPH---hemoprotein reductase] + Oxygen <=> 20-HETE + [Oxidized NADPH---hemoprotein reductase] + H2O (R07041, EC 1.14.14.80). Catalysed by long-chain fatty acid omega-monooxygenase: 121438813.
* Arachidonate => 19(S)-HETE. Arachidonate + [Reduced NADPH---hemoprotein reductase] + Oxygen <=> 19(S)-HETE + [Oxidized NADPH---hemoprotein reductase] + H2O (R07046, EC 1.14.14.1, 1.14.14.80, 1.14.14.-). Catalysed by cytochrome P450 family 2 subfamily E1: 121457665; cytochrome P450 family 2 subfamily J: 121448217, 121448836; long-chain fatty acid omega-monooxygenase: 121438813.
* Arachidonate => 14,15-EET. Arachidonate + Oxygen + NADPH + H+ <=> 14,15-EET + NADP+ + H2O (R07048, EC 1.14.14.1). Catalysed by cytochrome P450 family 2 subfamily J: 121448217, 121448836.
* 14,15-EET => 14,15-DHET. 14,15-EET + H2O <=> 14,15-DHET (R07108, EC 3.3.2.10). Catalysed by soluble epoxide hydrolase / lipid-phosphate phosphatase: Ephx2 (121459865).
* Arachidonate => 11,12-EET. Arachidonate + Oxygen + NADPH + H+ <=> 11,12-EET + NADP+ + H2O (R07050, EC 1.14.14.1). Catalysed by cytochrome P450 family 2 subfamily J: 121448217, 121448836.
* 11,12-EET => 11,12-DHET. 11,12-EET + H2O <=> 11,12-DHET (R07109, EC 3.3.2.10). Catalysed by soluble epoxide hydrolase / lipid-phosphate phosphatase: Ephx2.
* Arachidonate => 8,9-EET. Arachidonate + Oxygen + NADPH + H+ <=> 8,9-EET + NADP+ + H2O (R07051, EC 1.14.14.1). Catalysed by cytochrome P450 family 2 subfamily J: 121448217, 121448836.
* 8,9-EET => 8,9-DHET. 8,9-EET + H2O <=> 8,9-DHET (R07110, EC 3.3.2.10). Catalysed by soluble epoxide hydrolase / lipid-phosphate phosphatase: Ephx2.
* Arachidonate => 5,6-EET. Arachidonate + Oxygen + NADPH + H+ <=> 5,6-EET + NADP+ + H2O (R07052, EC 1.14.14.1). Catalysed by cytochrome P450 family 2 subfamily J: 121448217, 121448836.
* 5,6-EET => 5,6-DHET. 5,6-EET + H2O <=> 5,6-DHET (R07111, EC 3.3.2.10). Catalysed by soluble epoxide hydrolase / lipid-phosphate phosphatase: Ephx2.
* Arachidonate => 8(S)-HPETE. Arachidonate + Oxygen <=> 8(S)-HPETE (R07053, EC 1.13.11.-). Catalysed by arachidonate 15-lipoxygenase (second type) / 8-lipoxygenase (S-type): Alox15b.
